Peptidoglycan biosynthesis in Loktanella atrilutea

Class: Cell wall biogenesis. Proteins placed by automatic annotation (unreviewed entries).

Member: D-alanine--D-alanine ligase (EC 6.3.2.4). Genes: ddl (SAMN05444339_105269, A0A1M5B775)
  2 D-alanine + ATP = D-alanyl-D-alanine + ADP + phosphate + H(+) [RHEA:11224]
Member: UDP-N-acetylmuramate dehydrogenase (EC 1.3.1.98). Genes: murB (SAMN05444339_105270, A0A1M5B7C7)
  UDP-N-acetyl-alpha-D-muramate + NADP(+) = UDP-N-acetyl-3-O-(1-carboxyvinyl)-alpha-D-glucosamine + NADPH + H(+) [RHEA:12248]
Member: glutamate racemase (EC 5.1.1.3). Genes: murI (SAMN05444339_101284, A0A1M4T8E7)
  L-glutamate = D-glutamate [RHEA:12813]
Member: UDP-N-acetylmuramoyl-L-alanine--D-glutamate ligase (EC 6.3.2.9). Genes: murD (SAMN05444339_105277, A0A1M5B8H8)
  UDP-N-acetyl-alpha-D-muramoyl-L-alanine + D-glutamate + ATP = UDP-N-acetyl-alpha-D-muramoyl-L-alanyl-D-glutamate + ADP + phosphate + H(+) [RHEA:16429]
Member: UDP-N-acetylglucosamine 1-carboxyvinyltransferase (EC 2.5.1.7). Genes: murA (SAMN05444339_102256, A0A1M4WWA5)
  phosphoenolpyruvate + UDP-N-acetyl-alpha-D-glucosamine = UDP-N-acetyl-3-O-(1-carboxyvinyl)-alpha-D-glucosamine + phosphate [RHEA:18681]
Member: UDP-N-acetylmuramate--L-alanine ligase (EC 6.3.2.8). Genes: murC (SAMN05444339_105273, A0A1M5B799)
  UDP-N-acetyl-alpha-D-muramate + L-alanine + ATP = UDP-N-acetyl-alpha-D-muramoyl-L-alanine + ADP + phosphate + H(+) [RHEA:23372]
Member: UDP-N-acetylmuramoyl-L-alanyl-D-glutamate--2,6-diaminopimelate ligase (EC 6.3.2.13). Genes: murE (SAMN05444339_105281, A0A1M5B7V0)
  UDP-N-acetyl-alpha-D-muramoyl-L-alanyl-D-glutamate + meso-2,6-diaminopimelate + ATP = UDP-N-acetyl-alpha-D-muramoyl-L-alanyl-gamma-D-glutamyl-meso-2,6-diaminopimelate + ADP + phosphate + H(+) [RHEA:23676]
Member: peptidoglycan glycosyltransferase (EC 2.4.99.28). Genes: SAMN05444339_10165 (A0A1M4SLE6), SAMN05444339_101244 (A0A1M4T3R9), mtgA (SAMN05444339_103273, A0A1M4YVP7), mrdB (SAMN05444339_108105, A0A1M5CUL4)
  [GlcNAc-(1->4)-Mur2Ac(oyl-L-Ala-gamma-D-Glu-L-Lys-D-Ala-D-Ala)](n)-di-trans,octa-cis-undecaprenyl diphosphate + beta-D-GlcNAc-(1->4)-Mur2Ac(oyl-L-Ala-gamma-D-Glu-L-Lys-D-Ala-D-Ala)-di-trans,octa-cis-undecaprenyl diphosphate = [GlcNAc-(1->4)-Mur2Ac(oyl-L-Ala-gamma-D-Glu-L-Lys-D-Ala-D-Ala)](n+1)-di-trans,octa-cis-undecaprenyl diphosphate + di-trans,octa-cis-undecaprenyl diphosphate + H(+) [RHEA:23708]
Member: UDP-N-acetylmuramoyl-tripeptide--D-alanyl-D-alanine ligase (EC 6.3.2.10). Genes: murF (SAMN05444339_105280, A0A1M5B7Z6)
  D-alanyl-D-alanine + UDP-N-acetyl-alpha-D-muramoyl-L-alanyl-gamma-D-glutamyl-meso-2,6-diaminopimelate + ATP = UDP-N-acetyl-alpha-D-muramoyl-L-alanyl-gamma-D-glutamyl-meso-2,6-diaminopimeloyl-D-alanyl-D-alanine + ADP + phosphate + H(+) [RHEA:28374]
Member: phospho-N-acetylmuramoyl-pentapeptide-transferase (EC 2.7.8.13). Genes: mraY (SAMN05444339_105279, A0A1M5B8P2)
  UDP-N-acetyl-alpha-D-muramoyl-L-alanyl-gamma-D-glutamyl-meso-2,6-diaminopimeloyl-D-alanyl-D-alanine + di-trans,octa-cis-undecaprenyl phosphate = di-trans,octa-cis-undecaprenyl diphospho-N-acetyl-alpha-D-muramoyl-L-alanyl-D-glutamyl-meso-2,6-diaminopimeloyl-D-alanyl-D-alanine + UMP [RHEA:28386]
Member: undecaprenyldiphospho-muramoylpentapeptide beta-N-acetylglucosaminyltransferase (EC 2.4.1.227). Genes: murG (SAMN05444339_105274, A0A1M5B7L7)
  di-trans,octa-cis-undecaprenyl diphospho-N-acetyl-alpha-D-muramoyl-L-alanyl-D-glutamyl-meso-2,6-diaminopimeloyl-D-alanyl-D-alanine + UDP-N-acetyl-alpha-D-glucosamine = di-trans,octa-cis-undecaprenyl diphospho-[N-acetyl-alpha-D-glucosaminyl-(1->4)]-N-acetyl-alpha-D-muramoyl-L-alanyl-D-glutamyl-meso-2,6-diaminopimeloyl-D-alanyl-D-alanine + UDP + H(+) [RHEA:31227]
Other members. Genes: SAMN05444339_101188 (A0A1M4SZA8), SAMN05444339_101404 (A0A1M4TLC7), SAMN05444339_102334 (A0A1M4X407), murJ (SAMN05444339_102392, A0A1M4X8U3), SAMN05444339_10352 (A0A1M4YAC8), SAMN05444339_103150 (A0A1M4YJV0), SAMN05444339_103318 (A0A1M4YZR2), SAMN05444339_10533 (A0A1M5AMZ0), SAMN05444339_107112 (A0A1M5CBR2), SAMN05444339_1207 (A0A1M5FDP2), SAMN05444339_12020 (A0A1M5FEJ3)
